MTHFD2: predicted functional interactions
Reactome functional interaction network. Organism: Homo sapiens.

- MTHFD2 has a predicted functional interaction (classifier score) with MTHFD1 (0.97), MTHFD1L (0.90), MTHFD2L (0.97).